Isoprenoid biosynthesis in Pseudooceanicola algae Lw-13e

Genome GCF_003590145.2 (Alphaproteobacteria); 10 of 18 orthologous groups present.

- GlpA, Glycerol-3-phosphate dehydrogenase (COG0578; EC 1.1.5.3): PSAL_RS18525 (WP_119840891.1, 530 aa)
- GpsA, Glycerol-3-phosphate dehydrogenase (COG0240; EC 1.1.1.94): PSAL_RS13890 (WP_119839518.1, 319 aa), PSAL_RS18055 (WP_119840482.1, 363 aa)
- LldD, Isopentenyl-diphosphate delta-isomerase (COG1304; EC 5.3.3.2): PSAL_RS16035 (WP_119838451.1, 391 aa)
- Dxr, 1-deoxy-D-xylulose 5-phosphate reductoisomerase (COG0743; EC 1.1.1.267): PSAL_RS03655 (WP_119839932.1, 398 aa)
- IspA, Geranylgeranyl pyrophosphate synthase (COG0142; EC 2.5.1.10): PSAL_RS09695 (WP_231388478.1, 331 aa), PSAL_RS13180 (WP_231388695.1, 274 aa)
- IspD, 2-C-methyl-D-erythritol 4-phosphate cytidylyltransferase (COG1211; EC 2.7.7.60): PSAL_RS05015 (WP_119840163.1, 396 aa)
- IspE, 4-diphosphocytidyl-2-C-methyl-D-erythritol 2-phosphate synthase (COG1947; EC 2.7.1.148): PSAL_RS09720 (WP_119837852.1, 290 aa)
- IspF, 2-C-methyl-D-erythritol 2,4-cyclodiphosphate synthase (COG0245; EC 4.6.1.12): PSAL_RS05015 (WP_119840163.1, 396 aa)
- IspG, 4-hydroxy-3-methylbut-2-enyl diphosphate synthase IspG/GcpE (COG0821; EC 1.17.7.1;EC 1.17.7.3): PSAL_RS03185 (WP_119839851.1, 376 aa)
- IspH, 4-Hydroxy-3-methylbut-2-enyl diphosphate reductase IspH (COG0761; EC 1.17.7.4): PSAL_RS14885 (WP_119839350.1, 316 aa)
Not found in this genome: DAK1 (COG2376), GldA (COG0371), PksG (COG3425), HMG1 (COG1257), ERG12 (COG1577), ERG8 (COG3890), MVD1 (COG3407), Idi (COG1443)
